Propanoate metabolism - Panacibacter ginsenosidivorans
KEGG pathway pgin00640
Organism: Panacibacter ginsenosidivorans (Prokaryotes > Bacteria > Bacteroidota > Panacibacter)
The steps and any description are KEGG's general ones. This genome's genes are matched to them by orthology.
Class: Metabolism > Carbohydrate metabolism

## Propanoyl-CoA metabolism, propanoyl-CoA => succinyl-CoA (module M00741, partly present)
1. Propanoyl-CoA => (S)-Methylmalonyl-CoA. Reaction R01859. No gene is listed for this step.
2. (S)-Methylmalonyl-CoA <=> (R)-Methylmalonyl-CoA. (R)-Methylmalonyl-CoA <=> (S)-Methylmalonyl-CoA (R02765, EC 5.1.99.1). Catalysed by methylmalonyl-CoA/ethylmalonyl-CoA epimerase: mce (FRZ67_13310).
3. (R)-Methylmalonyl-CoA <=> Succinyl-CoA (R00833, EC 5.4.99.2). Catalysed by methylmalonyl-CoA mutase, N-terminal domain: FRZ67_01510; methylmalonyl-CoA mutase, C-terminal domain: FRZ67_14285.

## Further reactions
- 3-Oxopropanoate => Acetyl-CoA. 3-Oxopropanoate + CoA + NAD+ <=> Acetyl-CoA + CO2 + NADH + H+ (R00705, EC 1.2.1.18, 1.2.1.27). Catalysed by malonate-semialdehyde dehydrogenase (acetylating) / methylmalonate-semialdehyde dehydrogenase: FRZ67_13485.
- 3-Oxopropanoate => Acetyl-CoA. 3-Oxopropanoate + CoA + NADP+ <=> Acetyl-CoA + CO2 + NADPH + H+ (R00706, EC 1.2.1.18). Catalysed by malonate-semialdehyde dehydrogenase (acetylating) / methylmalonate-semialdehyde dehydrogenase: FRZ67_13485.
- Propanoyl-CoA <=> Propionyladenylate. Propionyladenylate + CoA <=> AMP + Propanoyl-CoA (R00926, EC 6.2.1.1). Catalysed by acetyl-CoA synthetase: acs (FRZ67_14710), acsA (FRZ67_02640).
- Propionyladenylate <=> Propanoate. ATP + Propanoate <=> Diphosphate + Propionyladenylate (R01354, EC 6.2.1.1). Catalysed by acetyl-CoA synthetase: acs, acsA.
- Thiamin diphosphate + 2-Oxobutanoate => 2-(alpha-Hydroxypropyl)thiamine diphosphate. 2-Oxobutanoate + Thiamin diphosphate <=> 2-(alpha-Hydroxypropyl)thiamine diphosphate + CO2 (R10996, EC 1.2.4.4). Catalysed by 2-oxoisovalerate dehydrogenase E1 component: FRZ67_09980, FRZ67_00475.
- 2-(alpha-Hydroxypropyl)thiamine diphosphate + Enzyme N6-(lipoyl)lysine <=> Enzyme N6-(S-propyldihydrolipoyl)lysine + Thiamin diphosphate (R10997, EC 1.2.4.4). Catalysed by 2-oxoisovalerate dehydrogenase E1 component: FRZ67_09980, FRZ67_00475.
- Enzyme N6-(dihydrolipoyl)lysine => Enzyme N6-(lipoyl)lysine. Enzyme N6-(dihydrolipoyl)lysine + NAD+ <=> Enzyme N6-(lipoyl)lysine + NADH + H+ (R07618, EC 1.8.1.4). Catalysed by dihydrolipoyl dehydrogenase: lpdA (FRZ67_02275).
- beta-Alanine <=> 3-Oxopropanoate. beta-Alanine + 2-Oxoglutarate <=> 3-Oxopropanoate + L-Glutamate (R00908, EC 2.6.1.19). Catalysed by 4-aminobutyrate aminotransferase / (S)-3-amino-2-methylpropionate transaminase / 5-aminovalerate transaminase: FRZ67_01840, FRZ67_01860.
- Acetyl-CoA => Malonyl-CoA. ATP + Acetyl-CoA + HCO3- <=> ADP + Orthophosphate + Malonyl-CoA (R00742, EC 6.4.1.2). Catalysed by acetyl-CoA carboxylase, biotin carboxylase subunit: accC (FRZ67_00730); acetyl-CoA carboxylase carboxyl transferase subunit alpha: FRZ67_19450; acetyl-CoA carboxylase carboxyl transferase subunit beta: FRZ67_20515; acetyl-CoA carboxylase biotin carboxyl carrier protein: accB (FRZ67_00725).
- (S)-Methylmalonate semialdehyde => Propanoyl-CoA. (S)-Methylmalonate semialdehyde + CoA + NAD+ <=> Propanoyl-CoA + CO2 + NADH + H+ (R00935, EC 1.2.1.27). Catalysed by malonate-semialdehyde dehydrogenase (acetylating) / methylmalonate-semialdehyde dehydrogenase: FRZ67_13485.
- Succinate <=> Succinyl-CoA. ATP + Succinate + CoA <=> ADP + Orthophosphate + Succinyl-CoA (R00405, EC 6.2.1.5). Catalysed by succinyl-CoA synthetase alpha subunit: sucD (FRZ67_06375); succinyl-CoA synthetase beta subunit: sucC (FRZ67_21125).
- Glycerone phosphate => Methylglyoxal. Glycerone phosphate <=> Methylglyoxal + Orthophosphate (R01016, EC 4.2.3.3). Catalysed by methylglyoxal synthase: FRZ67_08195.
